Protein lipoylation via exogenous pathway in Mycosarcoma maydis

Class: Protein modification. Proteins placed by automatic annotation (unreviewed entries).

Other members. Genes: UMAG_03661 (A0A0D1DV19)
